MapMan bin: RNA processing > RNA modification > adenosine deamination > tRNA adenosine deaminase (TAD1)
Species: Cenchrus purpureus
Database: MapMan bin assignment (PLAZA 5.0)
Identifier: 16.5.1.1
Parent bin: RNA processing > RNA modification > adenosine deamination

Genes assigned to this bin (4):
GWHGAORA020761, GWHGAORA020764, GWHGAORA063665, GWHGAORA063693
